Multi-process regulation > phosphatidylinositol and inositol phosphate system > degradation > SAC phosphoinositide phosphatase activities > SAC-group-I phosphoinositide 3,5-phosphatase
Actinidia chinensis, MapMan bin assignment (PLAZA 5.0)

Identifier: 27.5.2.7.1
Parent bin: Multi-process regulation > phosphatidylinositol and inositol phosphate system > degradation > SAC phosphoinositide phosphatase activities

Genes assigned to this bin (6):
- Actinidia18883
- Actinidia21821
- Actinidia24439
- Actinidia26004
- Actinidia35139
- Actinidia39616
